Organism: Agrococcus jenensis. Proteins placed by automatic annotation (unreviewed entries).

Sub-pathway: L-leucine from 3-methyl-2-oxobutanoate
Step 1 of 4: 2-isopropylmalate synthase (EC 2.3.3.13). Genes: leuA (EDD26_2612, A0A3N2AW16)
  3-methyl-2-oxobutanoate + acetyl-CoA + H2O = (2S)-2-isopropylmalate + CoA + H(+) [RHEA:21524]
Step 2 of 4: 3-isopropylmalate dehydratase (EC 4.2.1.33). Genes: leuD (EDD26_0084, A0A3N2ANU4), leuC (EDD26_0085, A0A3N2AP97)
  (2R,3S)-3-isopropylmalate = (2S)-2-isopropylmalate [RHEA:32287]
Step 3 of 4: 3-isopropylmalate dehydrogenase (EC 1.1.1.85). Genes: leuB (EDD26_0134, A0A3N2APG5)
  (2R,3S)-3-isopropylmalate + NAD(+) = 4-methyl-2-oxopentanoate + CO2 + NADH [RHEA:32271]
Step 4 of 4: branched-chain-amino-acid transaminase (EC 2.6.1.42). Genes: EDD26_0133 (A0A3N2AP03)
  L-isoleucine + 2-oxoglutarate = (S)-3-methyl-2-oxopentanoate + L-glutamate [RHEA:24801]
  L-leucine + 2-oxoglutarate = 4-methyl-2-oxopentanoate + L-glutamate [RHEA:18321]
  L-valine + 2-oxoglutarate = 3-methyl-2-oxobutanoate + L-glutamate [RHEA:24813]

Pathway: L-leucine biosynthesis (amino-acid biosynthesis) in Agrococcus jenensis.
